Succinyl-CoA degradation in Xylaria grammica

Class: Ketone metabolism. Proteins placed by automatic annotation (unreviewed entries).

Sub-pathway: acetoacetyl-CoA from succinyl-CoA
Step 1 of 1: 3-oxoacid CoA-transferase (EC 2.8.3.5). Genes: EKO27_g6683 (A0A439D1X3), EKO27_g2570 (A0A439DDR1)
  a 3-oxo acid + succinyl-CoA = a 3-oxoacyl-CoA + succinate [RHEA:24564]
